A KEGG organism pathway
Organism: Bifidobacterium pullorum subsp. gallinarum (Prokaryotes > Bacteria > Actinomycetota > Bifidobacterium)
Projected from a reference pathway through KEGG orthologs, so not all of it need apply to this organism.

## Reaction sequence 1 (genes listed for only part of it)
Step 1: D-Glyceraldehyde 3-phosphate + Pyruvate <=> 1-Deoxy-D-xylulose 5-phosphate. Pyruvate + D-Glyceraldehyde 3-phosphate <=> 1-Deoxy-D-xylulose 5-phosphate + CO2 (R05636, EC 2.2.1.7). Catalysed by 1-deoxy-D-xylulose-5-phosphate synthase: ESN35_07835.
Step 2: 1-Deoxy-D-xylulose 5-phosphate => 2-C-Methyl-D-erythritol 4-phosphate. 2-C-Methyl-D-erythritol 4-phosphate + NADP+ <=> 1-Deoxy-D-xylulose 5-phosphate + NADPH + H+ (R05688, EC 1.1.1.267). Catalysed by 1-deoxy-D-xylulose-5-phosphate reductoisomerase: ESN35_02765.
Step 3: 2-C-Methyl-D-erythritol 4-phosphate => 4-(Cytidine 5'-diphospho)-2-C-methyl-D-erythritol. 2-C-Methyl-D-erythritol 4-phosphate + CTP <=> 4-(Cytidine 5'-diphospho)-2-C-methyl-D-erythritol + Diphosphate (R05633, EC 2.7.7.60). Catalysed by 2-C-methyl-D-erythritol 4-phosphate cytidylyltransferase: ESN35_09275.
Step 4: 4-(Cytidine 5'-diphospho)-2-C-methyl-D-erythritol => 2-Phospho-4-(cytidine 5'-diphospho)-2-C-methyl-D-erythritol. 4-(Cytidine 5'-diphospho)-2-C-methyl-D-erythritol + ATP <=> 2-Phospho-4-(cytidine 5'-diphospho)-2-C-methyl-D-erythritol + ADP (R05634, EC 2.7.1.148). Catalysed by 4-diphosphocytidyl-2-C-methyl-D-erythritol kinase: ESN35_00380.
Step 5: 2-Phospho-4-(cytidine 5'-diphospho)-2-C-methyl-D-erythritol => 2-C-Methyl-D-erythritol 2,4-cyclodiphosphate. 2-Phospho-4-(cytidine 5'-diphospho)-2-C-methyl-D-erythritol <=> 2-C-Methyl-D-erythritol 2,4-cyclodiphosphate + CMP (R05637, EC 4.6.1.12). Catalysed by 2-C-methyl-D-erythritol 2,4-cyclodiphosphate synthase: ESN35_04425.
Step 6: 2-C-Methyl-D-erythritol 2,4-cyclodiphosphate => 1-Hydroxy-2-methyl-2-butenyl 4-diphosphate. 2-C-Methyl-D-erythritol 2,4-cyclodiphosphate + 2 Reduced ferredoxin <=> 1-Hydroxy-2-methyl-2-butenyl 4-diphosphate + H2O + 2 Oxidized ferredoxin (R08689, EC 1.17.7.1). Catalysed by (E)-4-hydroxy-3-methylbut-2-enyl-diphosphate synthase: ESN35_02770. Alternatively: 1-Hydroxy-2-methyl-2-butenyl 4-diphosphate + H2O + Oxidized flavodoxin <=> 2-C-Methyl-D-erythritol 2,4-cyclodiphosphate + Reduced flavodoxin (R10859, EC 1.17.7.3). Catalysed by (E)-4-hydroxy-3-methylbut-2-enyl-diphosphate synthase: ESN35_02770.
Step 7: 1-Hydroxy-2-methyl-2-butenyl 4-diphosphate => Isopentenyl diphosphate. 1-Hydroxy-2-methyl-2-butenyl 4-diphosphate + 2 Reduced ferredoxin + 2 H+ <=> Isopentenyl diphosphate + 2 Oxidized ferredoxin + H2O (R05884, EC 1.17.7.4). Catalysed by 4-hydroxy-3-methylbut-2-en-1-yl diphosphate reductase: ESN35_03575.
Step 8: Isopentenyl diphosphate <=> Dimethylallyl diphosphate. Reaction R01123. No gene is listed for this step.

## Reaction sequence 2
Step 1: Dimethylallyl diphosphate + Isopentenyl diphosphate => Geranyl diphosphate. Dimethylallyl diphosphate + Isopentenyl diphosphate <=> Diphosphate + Geranyl diphosphate (R01658, EC 2.5.1.1). Catalysed by geranylgeranyl diphosphate synthase, type I: ESN35_03875.
Step 2: Geranyl diphosphate + Isopentenyl diphosphate => trans,trans-Farnesyl diphosphate. Geranyl diphosphate + Isopentenyl diphosphate <=> Diphosphate + trans,trans-Farnesyl diphosphate (R02003, EC 2.5.1.10). Catalysed by geranylgeranyl diphosphate synthase, type I: ESN35_03875.
Step 3: trans,trans-Farnesyl diphosphate + Isopentenyl diphosphate => Geranylgeranyl diphosphate. trans,trans-Farnesyl diphosphate + Isopentenyl diphosphate <=> Diphosphate + Geranylgeranyl diphosphate (R02061, EC 2.5.1.29). Catalysed by geranylgeranyl diphosphate synthase, type I: ESN35_03875.

## Further reactions
1-Hydroxy-2-methyl-2-butenyl 4-diphosphate => Dimethylallyl diphosphate. Dimethylallyl diphosphate + 2 Oxidized ferredoxin + H2O <=> 1-Hydroxy-2-methyl-2-butenyl 4-diphosphate + 2 Reduced ferredoxin + 2 H+ (R08210, EC 1.17.7.4). Catalysed by 4-hydroxy-3-methylbut-2-en-1-yl diphosphate reductase: ESN35_03575.
trans,trans-Farnesyl diphosphate => di-trans,poly-cis-Undecaprenyl diphosphate. trans,trans-Farnesyl diphosphate + 8 Isopentenyl diphosphate <=> di-trans,poly-cis-Undecaprenyl diphosphate + 8 Diphosphate (R06447, EC 2.5.1.31). Catalysed by undecaprenyl diphosphate synthase: ESN35_02785.

Name of this pathway: Terpenoid backbone biosynthesis - Bifidobacterium pullorum subsp. gallinarum
KEGG pathway bgx00900
Class: Metabolism > Metabolism of terpenoids and polyketides
